Organism: Abiotrophia defectiva ATCC 49176. Proteins placed by automatic annotation (unreviewed entries).

Sub-pathway: (S)-dihydroorotate from bicarbonate
Step 1 of 3: carbamoyl-phosphate synthase (glutamine-hydrolyzing) (EC 6.3.5.5); glutaminase (EC 3.5.1.2). Genes: carA (GCWU000182_000035, W1Q6I5)
  hydrogencarbonate + L-glutamine + 2 ATP + H2O = carbamoyl phosphate + L-glutamate + 2 ADP + phosphate + 2 H(+) [RHEA:18633]
  L-glutamine + H2O = L-glutamate + NH4(+) [RHEA:15889]
Step 1 of 3: carbamoyl-phosphate synthase (glutamine-hydrolyzing) (EC 6.3.5.5); carbamoyl-phosphate synthase (ammonia) (EC 6.3.4.16). Genes: carB (GCWU000182_000034, W1Q502)
  hydrogencarbonate + L-glutamine + 2 ATP + H2O = carbamoyl phosphate + L-glutamate + 2 ADP + phosphate + 2 H(+) [RHEA:18633]
  hydrogencarbonate + NH4(+) + 2 ATP = carbamoyl phosphate + 2 ADP + phosphate + 2 H(+) [RHEA:18029]
Step 2 of 3: aspartate carbamoyltransferase (EC 2.1.3.2). Genes: pyrB (GCWU000182_000037, W1Q585)
  carbamoyl phosphate + L-aspartate = N-carbamoyl-L-aspartate + phosphate + H(+) [RHEA:20013]
Step 3 of 3: dihydroorotase (EC 3.5.2.3). Genes: pyrC (GCWU000182_000036, W1Q520)
  (S)-dihydroorotate + H2O = N-carbamoyl-L-aspartate + H(+) [RHEA:24296]

Sub-pathway: UMP from orotate
Step 1 of 2: orotate phosphoribosyltransferase (EC 2.4.2.10). Genes: pyrE (GCWU000182_000032, W1Q581)
  orotidine 5'-phosphate + diphosphate = orotate + 5-phospho-alpha-D-ribose 1-diphosphate [RHEA:10380]
Step 2 of 2: orotidine-5'-phosphate decarboxylase (EC 4.1.1.23). Genes: pyrF (GCWU000182_000033, W1Q559)
  orotidine 5'-phosphate + H(+) = UMP + CO2 [RHEA:11596]

Not placed at a step:
Member: dihydroorotate oxidase (fumarate) (EC 1.3.98.1). Genes: pyrD (GCWU000182_001916, W1Q187)
  (S)-dihydroorotate + fumarate = orotate + succinate [RHEA:30059]
  (S)-dihydroorotate + A = orotate + AH2 [RHEA:18073]

Pathway: UMP biosynthesis via de novo pathway (pyrimidine metabolism) in Abiotrophia defectiva ATCC 49176.
